# Brast02G060900 targets

Organism: Brachypodium stacei
Source: PlantRegMap
Method: promoter motif matches that lie in conserved elements or pass the FunTFBS conservation filter

Targets with a functional binding site (FunTFBS) (328):
Brast01G001800, Brast01G010200, Brast01G013200, Brast01G021400, Brast01G029200, Brast01G041600, Brast01G048800, Brast01G049500, Brast01G050900, Brast01G059100, Brast01G106800, Brast01G108300, Brast01G111000, Brast01G118200, Brast01G129700, Brast01G174000, Brast01G179400, Brast01G179900, Brast01G180000, Brast01G215700, Brast01G225200, Brast01G227300, Brast01G251500, Brast01G251600, Brast01G267400,
Brast01G274900, Brast01G275000, Brast01G307800, Brast01G313100, Brast01G313200, Brast01G315800, Brast01G315900, Brast01G317200, Brast01G317300, Brast01G326100, Brast01G337700, Brast01G349600, Brast01G361800, Brast01G368000, Brast01G369000, Brast01G374000, Brast01G376800, Brast01G387200, Brast01G398700, Brast01G400400, Brast01G401600, Brast01G402000, Brast01G408500, Brast01G412000, Brast01G412100,
Brast02G001400, Brast02G002400, Brast02G008700, Brast02G009000, Brast02G015300, Brast02G022900, Brast02G034400, Brast02G036900, Brast02G061000, Brast02G085900, Brast02G100200, Brast02G107900, Brast02G121400, Brast02G143900, Brast02G147200, Brast02G147300, Brast02G149400, Brast02G154800, Brast02G172100, Brast02G184600, Brast02G189300, Brast02G206700, Brast02G222000, Brast02G245100, Brast02G249000,
Brast02G252900, Brast02G256400, Brast02G270300, Brast02G288600, Brast02G301700, Brast02G314100, Brast02G326500, Brast02G333300, Brast02G334700, Brast02G337000, Brast02G349000, Brast02G372500, Brast02G384600, Brast02G384700, Brast02G386500, Brast02G386600, Brast02G389300, Brast03G015900, Brast03G034000, Brast03G034600, Brast03G042300, Brast03G045700, Brast03G051200, Brast03G051600, Brast03G068000,
Brast03G071500, Brast03G077700, Brast03G092700, Brast03G096800, Brast03G122400, Brast03G143000, Brast03G159000, Brast03G160800, Brast03G161300, Brast03G169400, Brast03G169500, Brast03G170600, Brast03G172300, Brast03G186400, Brast03G191500, Brast03G196000, Brast03G206900, Brast03G236300, Brast03G260900, Brast03G262500, Brast03G286500, Brast03G298400, Brast03G307100, Brast03G307200, Brast03G312200,
Brast04G002500, Brast04G002600, Brast04G007600, Brast04G013200, Brast04G042100, Brast04G045500, Brast04G048100, Brast04G059600, Brast04G060600, Brast04G080000, Brast04G090300, Brast04G094600, Brast04G132300, Brast04G163200, Brast04G163900, Brast04G171300, Brast04G184500, Brast04G222400, Brast04G228900, Brast04G238900, Brast04G248100, Brast04G251900, Brast04G258800, Brast04G261000, Brast04G263100,
Brast04G287900, Brast04G291600, Brast04G296500, Brast04G307400, Brast04G308600, Brast04G321500, Brast04G326800, Brast04G330100, Brast04G330500, Brast04G331200, Brast04G341500, Brast04G341600, Brast05G002100, Brast05G010100, Brast05G013100, Brast05G017500, Brast05G035200, Brast05G065000, Brast05G070600, Brast05G093500, Brast05G103400, Brast05G108600, Brast05G108700, Brast05G111600, Brast05G115000,
Brast05G116700, Brast05G122300, Brast05G122400, Brast05G140000, Brast05G145200, Brast05G162700, Brast05G173400, Brast05G176800, Brast05G178400, Brast05G189800, Brast05G199800, Brast05G209200, Brast05G210700, Brast05G224600, Brast05G229100, Brast05G245300, Brast05G260600, Brast05G296700, Brast05G297100, Brast06G005800, Brast06G014200, Brast06G016600, Brast06G021100, Brast06G022900, Brast06G023000,
Brast06G023900, Brast06G028200, Brast06G045500, Brast06G045600, Brast06G052600, Brast06G064000, Brast06G065200, Brast06G076000, Brast06G096500, Brast06G098600, Brast06G101400, Brast06G112100, Brast06G124100, Brast06G130000, Brast06G156500, Brast06G166800, Brast06G174600, Brast06G176200, Brast06G188000, Brast06G217200, Brast06G223600, Brast06G224800, Brast06G229100, Brast06G229900, Brast06G231200,
Brast06G233400, Brast07G009000, Brast07G011200, Brast07G012800, Brast07G012900, Brast07G018100, Brast07G022000, Brast07G029300, Brast07G031400, Brast07G032000, Brast07G049700, Brast07G055300, Brast07G088200, Brast07G089200, Brast07G093600, Brast07G118500, Brast07G119400, Brast07G143400, Brast07G143500, Brast07G146300, Brast07G167900, Brast07G169200, Brast07G175100, Brast07G182600, Brast07G187400,
Brast07G190900, Brast07G191600, Brast07G196700, Brast07G200900, Brast07G201500, Brast07G218000, Brast07G223400, Brast07G230700, Brast07G237500, Brast07G237600, Brast08G013800, Brast08G019300, Brast08G020600, Brast08G024000, Brast08G047000, Brast08G047100, Brast08G060800, Brast08G066300, Brast08G068200, Brast08G096000, Brast08G102000, Brast08G109200, Brast08G115500, Brast08G119500, Brast08G122000,
Brast08G137800, Brast08G163600, Brast08G186600, Brast08G208400, Brast08G214300, Brast08G221000, Brast08G226200, Brast09G017100, Brast09G019700, Brast09G023200, Brast09G037600, Brast09G047300, Brast09G051200, Brast09G055900, Brast09G072500, Brast09G092200, Brast09G117800, Brast09G166700, Brast09G167800, Brast09G182100, Brast09G216400, Brast09G220700, Brast09G244700, Brast09G244800, Brast09G254500,
Brast09G255900, Brast09G257000, Brast09G268400, Brast10G001800, Brast10G006400, Brast10G011500, Brast10G044100, Brast10G051000, Brast10G060000, Brast10G066900, Brast10G076700, Brast10G076800, Brast10G093600, Brast10G096900, Brast10G113500, Brast10G117700, Brast10G121800, Brast10G134600, Brast10G135300, Brast10G151800, Brast10G162500, Brast10G168900, Brast10G171200, Brast10G186800, Brast10G186900,
Brast10G193400, Brast10G200900, Brast10G201000

Targets with a motif in a conserved element (1008):
Brast01G007500, Brast01G007900, Brast01G008000, Brast01G010700, Brast01G013300, Brast01G013600, Brast01G014200, Brast01G014600, Brast01G015100, Brast01G015800, Brast01G021300, Brast01G022100, Brast01G022300, Brast01G027300, Brast01G029400, Brast01G029600, Brast01G034100, Brast01G034600, Brast01G035700, Brast01G038700, Brast01G041700, Brast01G041800, Brast01G043400, Brast01G045900, Brast01G046900,
Brast01G047400, Brast01G048700, Brast01G049600, Brast01G049700, Brast01G049800, Brast01G050100, Brast01G050200, Brast01G056000, Brast01G056200, Brast01G057700, Brast01G061900, Brast01G063000, Brast01G066600, Brast01G069800, Brast01G072300, Brast01G073000, Brast01G076000, Brast01G076400, Brast01G080200, Brast01G080500, Brast01G080700, Brast01G085700, Brast01G089100, Brast01G093500, Brast01G095000,
Brast01G095800, Brast01G097900, Brast01G103600, Brast01G104700, Brast01G104900, Brast01G107200, Brast01G112000, Brast01G113500, Brast01G115700, Brast01G118300, Brast01G118600, Brast01G119500, Brast01G122000, Brast01G122200, Brast01G124900, Brast01G126200, Brast01G126900, Brast01G130300, Brast01G133100, Brast01G135800, Brast01G135900, Brast01G136900, Brast01G141800, Brast01G149400, Brast01G149500,
Brast01G150100, Brast01G150400, Brast01G150800, Brast01G151800, Brast01G152100, Brast01G152900, Brast01G156200, Brast01G157200, Brast01G160800, Brast01G163700, Brast01G166900, Brast01G170500, Brast01G173400, Brast01G176000, Brast01G178800, Brast01G182000, Brast01G182400, Brast01G183000, Brast01G184800, Brast01G191000, Brast01G196500, Brast01G196800, Brast01G197900, Brast01G198200, Brast01G203700,
Brast01G208200, Brast01G219100, Brast01G220200, Brast01G224700, Brast01G227500, Brast01G236900, Brast01G239100, Brast01G241200, Brast01G243900, Brast01G244300, Brast01G246200, Brast01G250800, Brast01G252900, Brast01G259800, Brast01G266800, Brast01G270900, Brast01G276200, Brast01G282500, Brast01G287200, Brast01G289500, Brast01G291400, Brast01G292900, Brast01G299600, Brast01G304600, Brast01G307600,
Brast01G308400, Brast01G310300, Brast01G313700, Brast01G314100, Brast01G315400, Brast01G319200, Brast01G319600, Brast01G319800, Brast01G323500, Brast01G323600, Brast01G324900, Brast01G325000, Brast01G328600, Brast01G329100, Brast01G337300, Brast01G337400, Brast01G337600, Brast01G346100, Brast01G348900, Brast01G356500, Brast01G356700, Brast01G358100, Brast01G361300, Brast01G364400, Brast01G366300,
Brast01G366800, Brast01G367200, Brast01G367700, Brast01G369100, Brast01G372700, Brast01G374400, Brast01G376300, Brast01G379700, Brast01G381600, Brast01G386200, Brast01G386900, Brast01G388000, Brast01G389900, Brast01G393800, Brast01G394200, Brast01G394300, Brast01G397900, Brast01G403700, Brast01G406200, Brast01G410800, Brast01G411300, Brast01G413300, Brast01G413400, Brast01G414500, Brast01G414700,
Brast02G000500, Brast02G001500, Brast02G002000, Brast02G002300, Brast02G002800, Brast02G002900, Brast02G009300, Brast02G009400, Brast02G010200, Brast02G011500, Brast02G014800, Brast02G015600, Brast02G015700, Brast02G018700, Brast02G022700, Brast02G024500, Brast02G027100, Brast02G030400, Brast02G032700, Brast02G033200, Brast02G034700, Brast02G036700, Brast02G036800, Brast02G038600, Brast02G046600,
Brast02G048900, Brast02G053000, Brast02G053800, Brast02G055700, Brast02G061400, Brast02G064100, Brast02G066200, Brast02G068800, Brast02G074600, Brast02G076600, Brast02G076900, Brast02G078000, Brast02G081200, Brast02G082300, Brast02G082700, Brast02G082800, Brast02G087600, Brast02G089700, Brast02G090900, Brast02G096400, Brast02G096600, Brast02G101100, Brast02G101400, Brast02G101800, Brast02G102000,
Brast02G102100, Brast02G105600, Brast02G105900, Brast02G108700, Brast02G112000, Brast02G113200, Brast02G119800, Brast02G120200, Brast02G123100, Brast02G123300, Brast02G124600, Brast02G125600, Brast02G131500, Brast02G132000, Brast02G132200, Brast02G134600, Brast02G136800, Brast02G136900, Brast02G138600, Brast02G142100, Brast02G142400, Brast02G146000, Brast02G146100, Brast02G148200, Brast02G150300,
Brast02G150400, Brast02G150500, Brast02G156500, Brast02G158100, Brast02G160700, Brast02G166900, Brast02G167900, Brast02G171800, Brast02G171900, Brast02G172500, Brast02G173800, Brast02G174400, Brast02G176900, Brast02G177200, Brast02G178000, Brast02G180800, Brast02G182100, Brast02G182700, Brast02G183000, Brast02G183900, Brast02G185500, Brast02G188600, Brast02G189700, Brast02G189800, Brast02G190000,
Brast02G191500, Brast02G194700, Brast02G202100, Brast02G204700, Brast02G210300, Brast02G214000, Brast02G223400, Brast02G223700, Brast02G226900, Brast02G229200, Brast02G229900, Brast02G246300, Brast02G250100, Brast02G250300, Brast02G251800, Brast02G252400, Brast02G253900, Brast02G254100, Brast02G254900, Brast02G255800, Brast02G256900, Brast02G258400, Brast02G262900, Brast02G263000, Brast02G265400,
Brast02G266900, Brast02G271700, Brast02G272500, Brast02G272800, Brast02G274700, Brast02G277000, Brast02G277300, Brast02G279100, Brast02G281900, Brast02G285600, Brast02G291600, Brast02G291700, Brast02G291800, Brast02G296800, Brast02G297400, Brast02G297900, Brast02G299500, Brast02G302400, Brast02G307300, Brast02G308000, Brast02G322600, Brast02G325200, Brast02G326700, Brast02G327600, Brast02G335100,
Brast02G340700, Brast02G342900, Brast02G353900, Brast02G356700, Brast02G357000, Brast02G362600, Brast02G363500, Brast02G365300, Brast02G366900, Brast02G369000, Brast02G370100, Brast02G371900, Brast02G380600, Brast02G381700, Brast02G382500, Brast02G388600, Brast02G388700, Brast02G390900, Brast02G391100, Brast02G391200, Brast02G393700, Brast03G002700, Brast03G003300, Brast03G006200, Brast03G010800,
Brast03G011700, Brast03G013600, Brast03G013700, Brast03G017200, Brast03G038300, Brast03G041300, Brast03G044100, Brast03G047700, Brast03G050400, Brast03G050700, Brast03G050800, Brast03G053700, Brast03G058200, Brast03G067300, Brast03G067400, Brast03G077500, Brast03G078700, Brast03G086900, Brast03G087000, Brast03G102200, Brast03G106800, Brast03G113700, Brast03G117100, Brast03G127000, Brast03G134100,
Brast03G139600, Brast03G144300, Brast03G145300, Brast03G147100, Brast03G152800, Brast03G153200, Brast03G164600, Brast03G165100, Brast03G168600, Brast03G173400, Brast03G175500, Brast03G182400, Brast03G182500, Brast03G183500, Brast03G189000, Brast03G190300, Brast03G194600, Brast03G199300, Brast03G199600, Brast03G200600, Brast03G204900, Brast03G205000, Brast03G206400, Brast03G208900, Brast03G212100,
Brast03G212600, Brast03G225700, Brast03G231500, Brast03G244000, Brast03G249600, Brast03G252000, Brast03G254500, Brast03G260600, Brast03G261300, Brast03G269000, Brast03G273600, Brast03G285000, Brast03G285100, Brast03G288900, Brast03G289000, Brast03G294200, Brast03G294400, Brast03G297500, Brast03G303600, Brast03G304500, Brast03G305000, Brast03G308800, Brast03G310900, Brast03G311700, Brast03G312400,
Brast04G003500, Brast04G004400, Brast04G005700, Brast04G010400, Brast04G012400, Brast04G012600, Brast04G016500, Brast04G017600, Brast04G019100, Brast04G030400, Brast04G030900, Brast04G031800, Brast04G032000, Brast04G034100, Brast04G034200, Brast04G044200, Brast04G044700, Brast04G046900, Brast04G050000, Brast04G050100, Brast04G051500, Brast04G053800, Brast04G054000, Brast04G054100, Brast04G055400,
Brast04G056900, Brast04G058700, Brast04G059400, Brast04G061400, Brast04G062600, Brast04G062800, Brast04G063100, Brast04G063300, Brast04G063400, Brast04G068500, Brast04G069000, Brast04G070400, Brast04G070800, Brast04G070900, Brast04G072100, Brast04G072300, Brast04G073000, Brast04G074700, Brast04G075300, Brast04G078800, Brast04G080900, Brast04G083900, Brast04G085700, Brast04G086000, Brast04G088400,
Brast04G096100, Brast04G101200, Brast04G101300, Brast04G103700, Brast04G106100, Brast04G107900, Brast04G112600, Brast04G114400, Brast04G114500, Brast04G115600, Brast04G117500, Brast04G119100, Brast04G124200, Brast04G131600, Brast04G134800, Brast04G136300, Brast04G136400, Brast04G148200, Brast04G149000, Brast04G150700, Brast04G153500, Brast04G154200, Brast04G162400, Brast04G166500, Brast04G168500,
Brast04G169600, Brast04G172400, Brast04G172800, Brast04G175300, Brast04G176400, Brast04G176900, Brast04G179300, Brast04G180000, Brast04G180300, Brast04G181400, Brast04G184900, Brast04G186300, Brast04G191300, Brast04G191400, Brast04G192000, Brast04G195700, Brast04G199900, Brast04G200000, Brast04G206100, Brast04G207500, Brast04G209100, Brast04G228100, Brast04G239400, Brast04G242600, Brast04G246900,
Brast04G249200, Brast04G249300, Brast04G256100, Brast04G257500, Brast04G262000, Brast04G266900, Brast04G269800, Brast04G273100, Brast04G274000, Brast04G278500, Brast04G278900, Brast04G279500, Brast04G279600, Brast04G284300, Brast04G286100, Brast04G287400, Brast04G290600, Brast04G294200, Brast04G295400, Brast04G299500, Brast04G303200, Brast04G305300, Brast04G306000, Brast04G307200, Brast04G310800,
Brast04G311800, Brast04G311900, Brast04G312300, Brast04G312500, Brast04G315600, Brast04G315900, Brast04G322000, Brast04G325400, Brast04G327400, Brast04G331500, Brast04G331600, Brast04G334000, Brast04G334100, Brast04G335600, Brast04G337300, Brast04G339300, Brast05G000600, Brast05G005400, Brast05G005500, Brast05G009400, Brast05G012700, Brast05G014900, Brast05G015600, Brast05G023400, Brast05G023500,
Brast05G026500, Brast05G028300, Brast05G028600, Brast05G036500, Brast05G044500, Brast05G050500, Brast05G059600, Brast05G069900, Brast05G079600, Brast05G085600, Brast05G103600, Brast05G109000, Brast05G116600, Brast05G120200, Brast05G121200, Brast05G122100, Brast05G130300, Brast05G131100, Brast05G133000, Brast05G133100, Brast05G135700, Brast05G145800, Brast05G146900, Brast05G149900, Brast05G151200,
Brast05G152700, Brast05G153000, Brast05G154800, Brast05G154900, Brast05G156700, Brast05G159500, Brast05G160500, Brast05G166700, Brast05G168100, Brast05G171200, Brast05G172900, Brast05G175300, Brast05G176900, Brast05G185200, Brast05G186400, Brast05G186800, Brast05G190100, Brast05G195400, Brast05G197400, Brast05G198400, Brast05G205000, Brast05G205800, Brast05G207200, Brast05G210300, Brast05G210400,
Brast05G210800, Brast05G214000, Brast05G214300, Brast05G214400, Brast05G221500, Brast05G222700, Brast05G234900, Brast05G236300, Brast05G243800, Brast05G247800, Brast05G251500, Brast05G251700, Brast05G252600, Brast05G252700, Brast05G253300, Brast05G256900, Brast05G257700, Brast05G258500, Brast05G263400, Brast05G264400, Brast05G264900, Brast05G268200, Brast05G268400, Brast05G276600, Brast05G281800,
Brast05G281900, Brast05G292400, Brast05G294600, Brast05G296100, Brast05G300600, Brast05G301700, Brast06G002300, Brast06G006100, Brast06G006500, Brast06G008500, Brast06G015100, Brast06G019300, Brast06G021400, Brast06G024000, Brast06G026100, Brast06G031200, Brast06G031300, Brast06G032100, Brast06G036400, Brast06G038800, Brast06G038900, Brast06G058200, Brast06G058800, Brast06G059800, Brast06G068200,
Brast06G071200, Brast06G074500, Brast06G077200, Brast06G078900, Brast06G086200, Brast06G086700, Brast06G087900, Brast06G089200, Brast06G092100, Brast06G093000, Brast06G093400, Brast06G093800, Brast06G095600, Brast06G096200, Brast06G102100, Brast06G108600, Brast06G120400, Brast06G121400, Brast06G127600, Brast06G130600, Brast06G133900, Brast06G137800, Brast06G147400, Brast06G166300, Brast06G168300,
Brast06G175100, Brast06G177100, Brast06G180300, Brast06G180700, Brast06G182700, Brast06G188100, Brast06G195000, Brast06G196200, Brast06G208500, Brast06G212300, Brast06G218900, Brast06G228300, Brast06G228800, Brast06G235300, Brast06G237800, Brast06G239200, Brast06G239300, Brast06G241100, Brast06G247200, Brast06G247400, Brast06G247500, Brast07G002000, Brast07G004900, Brast07G010600, Brast07G010700,
Brast07G010800, Brast07G015500, Brast07G017100, Brast07G017700, Brast07G019900, Brast07G026900, Brast07G027000, Brast07G027100, Brast07G027200, Brast07G028800, Brast07G028900, Brast07G030000, Brast07G030100, Brast07G030800, Brast07G042900, Brast07G046700, Brast07G047800, Brast07G048600, Brast07G048700, Brast07G051100, Brast07G052700, Brast07G057000, Brast07G067800, Brast07G069200, Brast07G073200,
Brast07G076700, Brast07G079500, Brast07G079900, Brast07G089300, Brast07G089400, Brast07G089800, Brast07G092300, Brast07G098600, Brast07G106300, Brast07G114800, Brast07G117500, Brast07G117700, Brast07G119000, Brast07G141000, Brast07G142400, Brast07G149500, Brast07G151000, Brast07G152400, Brast07G154900, Brast07G155400, Brast07G160900, Brast07G165800, Brast07G165900, Brast07G167200, Brast07G172200,
Brast07G176400, Brast07G178600, Brast07G178900, Brast07G188600, Brast07G192300, Brast07G195000, Brast07G196400, Brast07G200800, Brast07G204700, Brast07G206000, Brast07G206100, Brast07G208100, Brast07G213800, Brast07G216500, Brast07G216800, Brast07G218900, Brast07G219000, Brast07G220400, Brast07G221000, Brast07G225200, Brast07G230200, Brast07G233800, Brast07G235100, Brast07G236900, Brast07G239600,
Brast07G242400, Brast07G242500, Brast07G244900, Brast07G245400, Brast07G245500, Brast08G002900, Brast08G003800, Brast08G005100, Brast08G006200, Brast08G007400, Brast08G016200, Brast08G016700, Brast08G017600, Brast08G019500, Brast08G019600, Brast08G024500, Brast08G028000, Brast08G028100, Brast08G028500, Brast08G029900, Brast08G033400, Brast08G033600, Brast08G033700, Brast08G034500, Brast08G036200,
Brast08G039500, Brast08G040400, Brast08G042600, Brast08G046100, Brast08G046200, Brast08G049100, Brast08G053500, Brast08G057000, Brast08G063100, Brast08G063400, Brast08G064300, Brast08G067100, Brast08G070400, Brast08G071000, Brast08G074000, Brast08G076800, Brast08G079100, Brast08G079200, Brast08G089400, Brast08G095400, Brast08G095600, Brast08G099300, Brast08G104800, Brast08G108400, Brast08G109500,
Brast08G112200, Brast08G112700, Brast08G115300, Brast08G117200, Brast08G119400, Brast08G124700, Brast08G125300, Brast08G126200, Brast08G126300, Brast08G130800, Brast08G131600, Brast08G134900, Brast08G137700, Brast08G139600, Brast08G140200, Brast08G148100, Brast08G149400, Brast08G153700, Brast08G161500, Brast08G163000, Brast08G170400, Brast08G176000, Brast08G180300, Brast08G180900, Brast08G182400,
Brast08G184200, Brast08G194600, Brast08G195200, Brast08G195700, Brast08G199300, Brast08G202500, Brast08G203300, Brast08G210700, Brast08G211900, Brast08G222900, Brast08G223000, Brast08G227100, Brast08G229400, Brast08G231400, Brast08G243100, Brast08G243600, Brast08G244100, Brast08G247600, Brast09G005700, Brast09G014600, Brast09G016300, Brast09G016400, Brast09G016500, Brast09G018100, Brast09G018200,
Brast09G024700, Brast09G055200, Brast09G068200, Brast09G071100, Brast09G076300, Brast09G076600, Brast09G082000, Brast09G085600, Brast09G099200, Brast09G104200, Brast09G106800, Brast09G114300, Brast09G116400, Brast09G119000, Brast09G119100, Brast09G120300, Brast09G122800, Brast09G123800, Brast09G124000, Brast09G138500, Brast09G138600, Brast09G140700, Brast09G149100, Brast09G150900, Brast09G151300,
Brast09G152100, Brast09G163000, Brast09G163700, Brast09G163800, Brast09G165500, Brast09G172000, Brast09G176200, Brast09G191700, Brast09G194900, Brast09G202100, Brast09G208700, Brast09G211700, Brast09G212400, Brast09G220500, Brast09G225500, Brast09G227900, Brast09G233800, Brast09G234000, Brast09G236200, Brast09G239000, Brast09G241100, Brast09G243300, Brast09G245700, Brast09G250800, Brast09G258700,
Brast09G260000, Brast09G264600, Brast10G008900, Brast10G009700, Brast10G010500, Brast10G011000, Brast10G011400, Brast10G013700, Brast10G014800, Brast10G015000, Brast10G016400, Brast10G019200, Brast10G021700, Brast10G026600, Brast10G026700, Brast10G035600, Brast10G039400, Brast10G039500, Brast10G046400, Brast10G050700, Brast10G050900, Brast10G051900, Brast10G053200, Brast10G060400, Brast10G061400,
Brast10G062900, Brast10G064700, Brast10G064800, Brast10G070100, Brast10G070300, Brast10G070700, Brast10G074000, Brast10G074100, Brast10G077900, Brast10G080100, Brast10G082900, Brast10G085300, Brast10G085600, Brast10G095800, Brast10G100200, Brast10G116100, Brast10G128300, Brast10G137000, Brast10G140100, Brast10G143000, Brast10G148500, Brast10G154800, Brast10G156300, Brast10G170200, Brast10G171100,
Brast10G174500, Brast10G178600, Brast10G179500, Brast10G185400, Brast10G187500, Brast10G187700, Brast10G194200, Brast10G197000
